Lipid metabolism > lipid degradation > phospholipase activities > phospholipase D activities > phospholipase D (PLD-beta/gamma)
Brassica rapa, MapMan bin assignment (PLAZA 5.0)

Identifier: 5.7.2.4.2
Parent bin: Lipid metabolism > lipid degradation > phospholipase activities > phospholipase D activities

Genes assigned to this bin (5):
BraA09t38294Z BraA10t42297Z BraA03t12139Z BraA02t07399Z BraA03t12140Z
